MapMan bin: Coenzyme metabolism > iron-sulfur cluster assembly machinery > plastidial SUF system > assembly phase > SUF-BCD scaffold complex > component SUF-D
Species: Chara braunii
Database: MapMan bin assignment (PLAZA 5.0)
Identifier: 7.11.1.1.1.3
Parent bin: Coenzyme metabolism > iron-sulfur cluster assembly machinery > plastidial SUF system > assembly phase > SUF-BCD scaffold complex

Genes assigned to this bin (2):
- CBR_g5705
- CBR_g5706
